TRY targets
Arabidopsis thaliana, PlantRegMap

Transcription factor gene: AT5G53200

Targets from ChIP-seq or literature (5):
TRY, ZWI, GL2, STI, TTG2
